RNA processing > RNA modification > thiolation > CTU1-URM1 pathway > adenylyltransferase (CNX5)
Malus domestica, MapMan bin assignment (PLAZA 5.0)

Identifier: 16.5.5.1.3
Parent bin: RNA processing > RNA modification > thiolation > CTU1-URM1 pathway

Genes assigned to this bin (2):
- MD11G1211400
- MD03G1195100
